GA12 biosynthesis

Organism: Eutrema salsugineum
Source: EsalsugineumCyc enzyme list, placed on PMN pathways by enzyme name (computationally predicted pathway/genome database)

Identifier: PWY-5034
Synonyms: gibberellin A12 biosynthesis
Pathway class: Gibberellin and Gibberellin Precursor Biosynthesis
Part of: superpathway of gibberellin GA12 biosynthesis
Linked pathways: gibberellin A12 -> gibberellin biosynthesis I (non C-3, non C-13 hydroxylation) -> gibberellin biosynthesis II (early C-3 hydroxylation) -> gibberellin biosynthesis III (early C-13 hydroxylation); ent-kaurene -> ent-kaurene biosynthesis I
Evidence in the reference record: experimental
References: PMID 12805613

Summary (from the reference record of this pathway):
General information: The conversion of ent-kaurene into GA12 is the second step in the gibberellin biosynthesis pathway. In higher plants, this process occurs in the endoplasmic reticulum. This conversion requires six oxidation steps performed by two multifunctional enzymes: ent-kaurene oxidase, a membrane-associated cytochrome P450 monooxygenase and ent-kaurenoic acid oxidase another P450. The former catalyzes the sequential oxidation of the C-19 methyl group of ent-kaurene via the alcohol and the aldehyde to the carboxylic acid ent-kaurenoic acid; the latter catalyzes the triple oxidation of ent-kaurenoic acid first on C-7, then on C-6 (this step involves the contraction of ring B from six C atoms to five, thereby transforming the ent-kaurane carbon skeleton to the ent-gibberellane structure) and C-7 again to form GA12. GA12 is a branch point gibberellin in higher plants, further undergoing various oxidations and cyclizations to form the whole spectrum of gibberellins.

Steps:
1. H+ + ent-kaurene + dioxygen + NADPH => H2O + NADP+ + ent-kaurenol (EC 1.14.13.78; 1.14.13.78-RXN)
   enzyme: ent-kaur-16-ene oxidase, encoded by THHALV10004043M.G
2. ent-kaurenol + NADPH + H+ + dioxygen => ent-kaurenal + NADP+ + 2 H2O (EC 1.14.13.78; RXN-5242)
   enzyme: ent-kaurenol 19-dehydrogenase, encoded by THHALV10004043M.G
3. ent-kaurenal + NADPH + dioxygen => ent-kaur-16-en-19-oate + NADP+ + H2O (EC 1.14.13.78; RXN-7580)
   enzyme: ent-kaurenal 19-hydroxylase, encoded by THHALV10004043M.G
4. H+ + ent-kaur-16-en-19-oate + dioxygen + NADPH => ent-7α-hydroxykaur-16-en-19-oate + H2O + NADP+ (EC 1.14.13.79; 1.14.13.79-RXN)
   enzyme: ent-kaurenoate monooxygenase, encoded by THHALV10009356M.G, THHALV10016575M.G
5. ent-7α-hydroxykaur-16-en-19-oate + NADPH + H+ + dioxygen => gibberellin A12-aldehyde + NADP+ + 2 H2O (EC 1.14.13.79; RXN1F-160)
   no enzyme is linked to this step in the database
6. gibberellin A12-aldehyde + NADPH + dioxygen => gibberellin A12 + NADP+ + H2O (EC 1.14.13.79; RXN1F-161)
   enzyme: GA12-aldehyde monooxygenase, encoded by THHALV10009356M.G, THHALV10016575M.G

Genes (3): THHALV10004043M.G, THHALV10009356M.G, THHALV10016575M.G
